Pathway: Integrin signaling - Zea mays (maize)
KEGG pathway zma04518
Organism: Zea mays (maize) (Eukaryotes > Plants > Monocots > Grass family)
The steps and any description are KEGG's general ones. This genome's genes are matched to them by orthology.

## Genes
* 541773: Rho-related protein from plants 1 [K04392]
* 541774: Rop3 small GTP binding protein [K04392]
* 541930: GTPase protein [K04392]
* 542017: rop6 protein [K04392]
* 542094: Rho-related protein from plants 9 [K04392]
* 542211: uncharacterized protein LOC542211 [K07203; EC 2.7.11.1]
* 542503: Rho-related protein from plants 7 [K04392]
* 542518: uncharacterized protein LOC542518 [K03083; EC 2.7.11.26]
* 542618: Rho-related protein from plants 2 [K04392]
* 542739: Rho-related protein from plants 4 [K04392]
* 542758: Rho-related protein from plants 5 [K04392]
